(R)-pantothenate biosynthesis in Talaromyces amestolkiae

Class: Cofactor biosynthesis. Proteins placed by automatic annotation (unreviewed entries).

Sub-pathway: (R)-pantoate from 3-methyl-2-oxobutanoate
Step 1 of 2: 3-methyl-2-oxobutanoate hydroxymethyltransferase (EC 2.1.2.11). Genes: BHQ10_007986 (A0A364L836)
  (6R)-5,10-methylene-5,6,7,8-tetrahydrofolate + 3-methyl-2-oxobutanoate + H2O = 2-dehydropantoate + (6S)-5,6,7,8-tetrahydrofolate [RHEA:11824]

Sub-pathway: (R)-pantothenate from (R)-pantoate and beta-alanine
Step 1 of 1: pantoate--beta-alanine ligase (AMP-forming) (EC 6.3.2.1). Genes: BHQ10_005751 (A0A364L1P9)
  (R)-pantoate + beta-alanine + ATP = (R)-pantothenate + AMP + diphosphate + H(+) [RHEA:10912]
